Purine catabolism in Corynebacterium propinquum DSM 44285
Subsystem of AGORA2 Corynebacterium propinquum DSM 44285, a genome-scale metabolic model of Corynebacterium propinquum DSM 44285, version 2.01. It holds 5 reactions and 5 genes.

1. 5aizc decarboxylase (5AIZCDC), EC 4.1.1.21
   5-amino-1-(5-phospho-D-ribosyl)imidazole-4-carboxylate + H+ → 5-amino-1-(5-phospho-D-ribosyl)imidazole + CO2  (cytosol)
   Genes: (g.29586.CDS.2137 and g.29586.CDS.2158) or g.29586.CDS.2137 or g.29586.CDS.2158

2. Adenosine Deaminase (ADA), EC 3.5.4.4
   Adenosine + H2O + H+ → Inosine + Ammonium  (cytosol)
   Genes: g.29586.CDS.1951

3. adenosine hydrolase (ADNUC), EC 3.2.2.8
   Adenosine + H2O → Adenine + D-ribose  (cytosol)
   Genes: g.29586.CDS.960

4. Guanine Deaminase (GUAD), EC 3.5.4.3
   Guanine + H2O + H+ → Ammonium + Xanthine  (cytosol)
   Genes: g.29586.CDS.1951

5. Xanthine phosphoribosyltransferase, reversible (XPPTr), EC 2.4.2.22, 2.4.2.8
   Diphosphate + Xanthosine 5-phosphate ⇌ 5-Phospho-alpha-D-ribose 1-diphosphate + Xanthine  (cytosol)
   Genes: g.29586.CDS.1320